Glycolysis in Actinotalea bogoriensis 69B4 = DSM 16987

Class: Carbohydrate degradation. Proteins placed by automatic annotation (unreviewed entries).

Sub-pathway: D-glyceraldehyde 3-phosphate and glycerone phosphate from D-glucose
Step 2 of 4: glucose-6-phosphate isomerase (EC 5.3.1.9). Genes: pgi (N869_01580, A0A0A0C0A3)
  alpha-D-glucose 6-phosphate = beta-D-fructose 6-phosphate [RHEA:11816]
Step 3 of 4: diphosphate--fructose-6-phosphate 1-phosphotransferase (EC 2.7.1.90). Genes: pfp (N869_15640, A0A0A0BXP9)
  beta-D-fructose 6-phosphate + diphosphate = beta-D-fructose 1,6-bisphosphate + phosphate + H(+) [RHEA:13613]
Step 3 of 4: 6-phosphofructokinase (EC 2.7.1.11). Genes: pfkA (N869_08790, A0A0A0C1E0)
  beta-D-fructose 6-phosphate + ATP = beta-D-fructose 1,6-bisphosphate + ADP + H(+) [RHEA:16109]
Step 4 of 4: fructose-bisphosphate aldolase (EC 4.1.2.13). Genes: N869_00405 (A0A0A0BQ05)
  beta-D-fructose 1,6-bisphosphate = D-glyceraldehyde 3-phosphate + dihydroxyacetone phosphate [RHEA:14729]

Sub-pathway: D-glyceraldehyde 3-phosphate from glycerone phosphate
Step 1 of 1: triose-phosphate isomerase (EC 5.3.1.1). Genes: tpiA (N869_08875, A0A0A0C536)
  D-glyceraldehyde 3-phosphate = dihydroxyacetone phosphate [RHEA:18585]

Sub-pathway: pyruvate from D-glyceraldehyde 3-phosphate
Step 2 of 5: phosphoglycerate kinase (EC 2.7.2.3). Genes: pgk (N869_08870, A0A0A0C1F0)
  (2R)-3-phosphoglycerate + ATP = (2R)-3-phospho-glyceroyl phosphate + ADP [RHEA:14801]
Step 3 of 5: phosphoglycerate mutase (2,3-diphosphoglycerate-dependent) (EC 5.4.2.11); phosphoglycerate mutase (2,3-diphosphoglycerate-independent) (EC 5.4.2.12). Genes: gpmA (N869_08335, A0A0A0BJD6), N869_04540 (A0A0A0BPU6)
  (2R)-2-phosphoglycerate = (2R)-3-phosphoglycerate [RHEA:15901]
Step 4 of 5: phosphopyruvate hydratase (EC 4.2.1.11). Genes: eno (N869_01810, A0A0A0BRQ0)
  (2R)-2-phosphoglycerate = phosphoenolpyruvate + H2O [RHEA:10164]
Step 5 of 5: pyruvate kinase (EC 2.7.1.40). Genes: N869_13875 (A0A0A0C4R2)
  pyruvate + ATP = phosphoenolpyruvate + ADP + H(+) [RHEA:18157]

Not placed at a step:
Other members. Genes: N869_06885 (A0A0A0C183)
